L-phenylalanine biosynthesis in Vagococcus salmoninarum

Class: Amino-acid biosynthesis. Proteins placed by automatic annotation (unreviewed entries).

Sub-pathway: phenylpyruvate from prephenate
Step 1 of 1: prephenate dehydratase (EC 4.2.1.51). Genes: CBF35_12875 (A0A429ZFM3)
  prephenate + H(+) = 3-phenylpyruvate + CO2 + H2O [RHEA:21648]
